Heme O biosynthesis in Sediminicola luteus

Class: Porphyrin-containing compound metabolism. Proteins placed by automatic annotation (unreviewed entries).

Sub-pathway: heme O from protoheme
Step 1 of 1: heme o synthase (EC 2.5.1.141). Genes: ctaB (B7P33_13520, A0A2A4G580)
  heme b + (2E,6E)-farnesyl diphosphate + H2O = Fe(II)-heme o + diphosphate [RHEA:28070]
